Organism: Volvox carteri
Source: VcarteriCyc enzyme list, placed on PMN pathways by enzyme name (computationally predicted pathway/genome database)

Steps:
1. a phosphatidylcholine + H2O => a 1-lysophosphatidylcholine + a fatty acid + H+ (EC 3.1.1.32)
   enzyme: phospholipase A1, encoded by Vocar.0059s0002, Vocar.0023s0009, Vocar.0004s0432, Vocar.0005s0338, Vocar.0060s0015, Vocar.0002s0407, Vocar.0035s0115, Vocar.0002s0205
2. a phosphatidylcholine + H2O => a 2-lysophosphatidylcholine + a fatty acid + H+ (EC 3.1.1.4)
   enzyme: phosphatidylcholine sn-2 acylhydrolase, encoded by Vocar.0022s0215, Vocar.0036s0113, Vocar.0034s0050, Vocar.0035s0115, Vocar.0002s0205, Vocar.0020s0122
3. a phosphatidylcholine + coenzyme A <=> an acyl-CoA + a 2-lysophosphatidylcholine (EC 2.3.1.23)
   enzyme: 1-acylglycerophosphocholine O-acyltransferase, encoded by Vocar.0015s0270, Vocar.0034s0011, Vocar.0012s0225
   follows step 1
4. a long-chain fatty acid + coenzyme A + ATP => a long-chain fatty acyl-CoA + diphosphate + AMP (EC 6.2.1.3)
   enzyme: Very long-chain acyl-CoA synthetase, encoded by Vocar.0015s0287, Vocar.0006s0228, Vocar.0001s0023, Vocar.0001s1518, Vocar.0016s0276
   follows step 2, 1

Genes (20): Vocar.0059s0002, Vocar.0023s0009, Vocar.0004s0432, Vocar.0005s0338, Vocar.0060s0015, Vocar.0002s0407, Vocar.0035s0115, Vocar.0002s0205, Vocar.0022s0215, Vocar.0036s0113, Vocar.0034s0050, Vocar.0020s0122, Vocar.0015s0270, Vocar.0034s0011, Vocar.0012s0225, Vocar.0015s0287, Vocar.0006s0228, Vocar.0001s0023, Vocar.0001s1518, Vocar.0016s0276

The pathway described above is: phosphatidylcholine acyl editing

Identifier: PWY-6803
Pathway class: Fatty Acid and Lipid Biosynthesis
Linked pathways: a long-chain fatty acyl-CoA -> diacylglycerol and triacylglycerol biosynthesis; an acyl-CoA -> diacylglycerol and triacylglycerol biosynthesis
Evidence in the reference record: computational

Summary (from the reference record of this pathway):
Triacyglycerols (TAG) from vegetable oils are a major source of essential fatty acids in human diet, namely polyunsaturated fatty acids (PUFA) linoleate (18:2) and linolenate (18:3). In oilseeds, TAG is synthesized via the Kennedy pathway, where the precursor diacylglycerol (DAG) is de novo synthesized from glycerol-3-phosphate. In addition to the Kennedy pathway, there are several other paths supplying DAG for TAG biosynthesis during seed development in plants [PMID 19329563]. They involve a reverse activity of CDP-choline:1,2-diacylglycerol cholinephosphotransferas, and/or a novel enzyme phosphatidylcholine:diacylglycerol cholinephosphotransferase. Since further desaturation of 18:1 to form 18:2 and 18:3 occurs mainly in phosphatidylcholine (PC), these alternative paths can provide PC-derived DAG species which are enriched in PUFA for TAG synthesis. Further more, an acyl editing (acyl exchange) mechanism also exists that can further enrich PUFA in oilseed TAG [PMID 19329563]. Acyl exchange between acyl-CoA and PC has been detected in a number of plant species including microsomal preparations of developing safflower cotyledons [PMID 6497849] and developing soybean embryos [PMID 19329563]. Further experiments are required to reveal whether a reverse activity of acyl-CoA:lysophosphatidylcholine acyltransferase (LPCAT, 2.3.1.23) or a phospholipase A (3.1.1.4, 3.1.1.32), or both are involved in acyl-CoA and lysophosphatidylcholine generation [PMID 19329563]. In either case, PC-derived acyl-CoAs, which are rich in PUFA, can feed into the Kennedy pathway for TAG synthesis. Lysophosphatidylcholines can be converted back to PC to replenish the PC pool by the forward reaction of 2.3.1.23. In addition, in the forward reaction de novo synthesized acyl-CoAs can be incorporated into PC.
